Phosphatidylglycerol biosynthesis in Lasiodiplodia theobromae

Class: Phospholipid metabolism. Proteins placed by automatic annotation (unreviewed entries).

Sub-pathway: phosphatidylglycerol from CDP-diacylglycerol
Step 1 of 2: CDP-diacylglycerol--glycerol-3-phosphate 1-phosphatidyltransferase (EC 2.7.8.5). Genes: PGS1 (DBV05_g12449, A0A5N5CU49)
  a CDP-1,2-diacyl-sn-glycerol + sn-glycerol 3-phosphate = a 1,2-diacyl-sn-glycero-3-phospho-(1'-sn-glycero-3'-phosphate) + CMP + H(+) [RHEA:12593]
